# Integrated stress response (ISR) signaling pathway - Ralstonia insidiosa
KEGG pathway rin04156
Organism: Ralstonia insidiosa (Prokaryotes > Bacteria > Betaproteobacteria > Ralstonia)
The steps and any description are KEGG's general ones. This genome's genes are matched to them by orthology.
Class: Cellular Processes > Cell growth and death

## Genes
ACS15_2417: histidine kinase-, DNA gyrase B-, and HSP90-like ATPase family protein [K04079]
ACS15_0582: tRNA-Met [K14230]
ACS15_1554: tRNA-Met [K14230]
ACS15_1555: tRNA-Met [K14230]
dnaK (ACS15_2881): chaperone protein DnaK [K04043]
groL (ACS15_0708): chaperonin GroL [K04077; EC 5.6.1.7]
ACS15_0882: chaC-like family protein [K07232; EC 4.3.2.7]
